Lanosterol biosynthesis in Xiphophorus couchianus

Class: Terpene metabolism. Proteins placed by automatic annotation (unreviewed entries).

Sub-pathway: lanosterol from farnesyl diphosphate
Step 1 of 3: squalene synthase (EC 2.5.1.21). Genes: ENSXCOG00000004772.1 (A0A3B5L8V1)
  2 (2E,6E)-farnesyl diphosphate + NADPH + H(+) = squalene + 2 diphosphate + NADP(+) [RHEA:32295]
  2 (2E,6E)-farnesyl diphosphate + NADH + H(+) = squalene + 2 diphosphate + NAD(+) [RHEA:32299]
  presqualene diphosphate + NADH + H(+) = squalene + diphosphate + NAD(+) [RHEA:22228]
  2 (2E,6E)-farnesyl diphosphate = presqualene diphosphate + diphosphate [RHEA:22672]
  presqualene diphosphate + NADPH + H(+) = squalene + diphosphate + NADP(+) [RHEA:22232]
Step 1 of 3: squalene synthase (EC 2.5.1.21). Genes: ENSXCOG00000004772.1 (A0A3B5L6X1)
  2 (2E,6E)-farnesyl diphosphate + NADH + H(+) = squalene + 2 diphosphate + NAD(+) [RHEA:32299]
  2 (2E,6E)-farnesyl diphosphate + NADPH + H(+) = squalene + 2 diphosphate + NADP(+) [RHEA:32295]
  presqualene diphosphate + NADH + H(+) = squalene + diphosphate + NAD(+) [RHEA:22228]
  presqualene diphosphate + NADPH + H(+) = squalene + diphosphate + NADP(+) [RHEA:22232]
  2 (2E,6E)-farnesyl diphosphate = presqualene diphosphate + diphosphate [RHEA:22672]
